Photosynthesis > photophosphorylation > photosystem II > PS-II complex > reaction center complex > component CP43/PsbC
Medicago truncatula, MapMan bin assignment (PLAZA 5.0)

Identifier: 1.1.1.2.1.4
Parent bin: Photosynthesis > photophosphorylation > photosystem II > PS-II complex > reaction center complex

Genes assigned to this bin (1):
- Medtr0002s0420
